Heme O biosynthesis in Pantoea deleyi

Class: Porphyrin-containing compound metabolism. Proteins placed by automatic annotation (unreviewed entries).

Sub-pathway: heme O from protoheme
Step 1 of 1: heme o synthase (EC 2.5.1.141). Genes: cyoE (FJW01_11695, A0A506Q3A1)
  heme b + (2E,6E)-farnesyl diphosphate + H2O = Fe(II)-heme o + diphosphate [RHEA:28070]
